Threonine biosynthesis in Methanosphaerula palustris E1-9c

Genome GCF_000021965.1 (Euryarchaeota); 1 of 3 orthologous groups present.

- ThrC, Threonine synthase (COG0498; EC 4.2.3.1): MPAL_RS07730 (WP_012618192.1, 401 aa), MPAL_RS13655 (WP_012619316.1, 425 aa)
  O-phospho-L-homoserine + H2O = L-threonine + phosphate
Not found in this genome: ThrB (COG0083), SrkA (COG2334)
